Hopanoid biosynthesis in Paraburkholderia bryophila

Class: Secondary metabolite biosynthesis. Proteins placed by automatic annotation (unreviewed entries).

Other members. Genes: GGD40_005823 (A0A7Y9WT14)
